evm_27.TU.AmTr_v1.0_scaffold00096.31 targets
Amborella trichopoda, PlantRegMap

Method: promoter scan with the factor's binding motif, no further support

Genes with the motif in their promoter (137):
evm_27.TU.AmTr_v1.0_scaffold00059.73, evm_27.TU.AmTr_v1.0_scaffold00010.367, evm_27.TU.AmTr_v1.0_scaffold00007.134, evm_27.TU.AmTr_v1.0_scaffold00019.417, evm_27.TU.AmTr_v1.0_scaffold00003.240, evm_27.TU.AmTr_v1.0_scaffold00126.43, evm_27.TU.AmTr_v1.0_scaffold00049.69, evm_27.TU.AmTr_v1.0_scaffold00071.212, evm_27.TU.AmTr_v1.0_scaffold00002.524, evm_27.TU.AmTr_v1.0_scaffold00069.149, evm_27.TU.AmTr_v1.0_scaffold00027.79, evm_27.TU.AmTr_v1.0_scaffold00071.167, evm_27.TU.AmTr_v1.0_scaffold00033.183, evm_27.TU.AmTr_v1.0_scaffold00071.19, evm_27.TU.AmTr_v1.0_scaffold00048.98, evm_27.TU.AmTr_v1.0_scaffold00027.2, evm_27.TU.AmTr_v1.0_scaffold00069.23, evm_27.TU.AmTr_v1.0_scaffold00027.104, evm_27.TU.AmTr_v1.0_scaffold00017.38, evm_27.TU.AmTr_v1.0_scaffold00002.6, evm_27.TU.AmTr_v1.0_scaffold00092.66, evm_27.TU.AmTr_v1.0_scaffold00004.69, evm_27.TU.AmTr_v1.0_scaffold00003.409, evm_27.TU.AmTr_v1.0_scaffold00067.25, evm_27.TU.AmTr_v1.0_scaffold00182.25,
evm_27.TU.AmTr_v1.0_scaffold00007.389, evm_27.TU.AmTr_v1.0_scaffold00017.185, evm_27.TU.AmTr_v1.0_scaffold00155.22, evm_27.TU.AmTr_v1.0_scaffold00010.480, evm_27.TU.AmTr_v1.0_scaffold00032.31, evm_27.TU.AmTr_v1.0_scaffold00199.12, evm_27.TU.AmTr_v1.0_scaffold00040.178, evm_27.TU.AmTr_v1.0_scaffold00085.60, evm_27.TU.AmTr_v1.0_scaffold00084.34, evm_27.TU.AmTr_v1.0_scaffold00017.20, evm_27.TU.AmTr_v1.0_scaffold00010.269, evm_27.TU.AmTr_v1.0_scaffold00048.89, evm_27.TU.AmTr_v1.0_scaffold00075.59, evm_27.TU.AmTr_v1.0_scaffold00025.82, evm_27.TU.AmTr_v1.0_scaffold00063.80, evm_27.TU.AmTr_v1.0_scaffold00059.62, evm_27.TU.AmTr_v1.0_scaffold00005.6, evm_27.TU.AmTr_v1.0_scaffold00046.124, evm_27.TU.AmTr_v1.0_scaffold00012.24, evm_27.TU.AmTr_v1.0_scaffold00002.120, evm_27.TU.AmTr_v1.0_scaffold00002.114, evm_27.TU.AmTr_v1.0_scaffold00036.19, evm_27.TU.AmTr_v1.0_scaffold00001.72, evm_27.TU.AmTr_v1.0_scaffold00007.396, evm_27.TU.AmTr_v1.0_scaffold00045.263,
evm_27.TU.AmTr_v1.0_scaffold00046.50, evm_27.TU.AmTr_v1.0_scaffold00022.265, evm_27.TU.AmTr_v1.0_scaffold00016.334, evm_27.TU.AmTr_v1.0_scaffold00062.210, evm_27.TU.AmTr_v1.0_scaffold00055.6, evm_27.TU.AmTr_v1.0_scaffold00002.646, evm_27.TU.AmTr_v1.0_scaffold00038.109, evm_27.TU.AmTr_v1.0_scaffold00030.157, evm_27.TU.AmTr_v1.0_scaffold00053.21, evm_27.TU.AmTr_v1.0_scaffold00057.23, evm_27.TU.AmTr_v1.0_scaffold00022.307, evm_27.TU.AmTr_v1.0_scaffold00002.423, evm_27.TU.AmTr_v1.0_scaffold00008.47, evm_27.TU.AmTr_v1.0_scaffold00627.1, evm_27.TU.AmTr_v1.0_scaffold05271.1, evm_27.TU.AmTr_v1.0_scaffold00156.17, evm_27.TU.AmTr_v1.0_scaffold00054.71, evm_27.TU.AmTr_v1.0_scaffold00010.210, evm_27.TU.AmTr_v1.0_scaffold04056.1, evm_27.TU.AmTr_v1.0_scaffold00005.124, evm_27.TU.AmTr_v1.0_scaffold00137.5, evm_27.TU.AmTr_v1.0_scaffold00038.71, evm_27.TU.AmTr_v1.0_scaffold00024.221, evm_27.TU.AmTr_v1.0_scaffold00029.323, evm_27.TU.AmTr_v1.0_scaffold00049.173,
evm_27.TU.AmTr_v1.0_scaffold00070.1, evm_27.TU.AmTr_v1.0_scaffold00033.257, evm_27.TU.AmTr_v1.0_scaffold00059.209, evm_27.TU.AmTr_v1.0_scaffold00025.344, evm_27.TU.AmTr_v1.0_scaffold00113.26, evm_27.TU.AmTr_v1.0_scaffold00001.181, evm_27.TU.AmTr_v1.0_scaffold00060.7, evm_27.TU.AmTr_v1.0_scaffold00155.51, evm_27.TU.AmTr_v1.0_scaffold00101.47, evm_27.TU.AmTr_v1.0_scaffold00012.290, evm_27.TU.AmTr_v1.0_scaffold00067.87, evm_27.TU.AmTr_v1.0_scaffold00183.16, evm_27.TU.AmTr_v1.0_scaffold00024.342, evm_27.TU.AmTr_v1.0_scaffold00010.103, evm_27.TU.AmTr_v1.0_scaffold00109.106, evm_27.TU.AmTr_v1.0_scaffold00022.269, evm_27.TU.AmTr_v1.0_scaffold00001.192, evm_27.TU.AmTr_v1.0_scaffold00069.26, evm_27.TU.AmTr_v1.0_scaffold00147.5, evm_27.TU.AmTr_v1.0_scaffold00028.71, evm_27.TU.AmTr_v1.0_scaffold00027.22, evm_27.TU.AmTr_v1.0_scaffold00003.338, evm_27.TU.AmTr_v1.0_scaffold00041.109, evm_27.TU.AmTr_v1.0_scaffold00031.11, evm_27.TU.AmTr_v1.0_scaffold00071.25,
evm_27.TU.AmTr_v1.0_scaffold00084.16, evm_27.TU.AmTr_v1.0_scaffold00060.70, evm_27.TU.AmTr_v1.0_scaffold00013.200, evm_27.TU.AmTr_v1.0_scaffold00080.44, evm_27.TU.AmTr_v1.0_scaffold00003.64, evm_27.TU.AmTr_v1.0_scaffold00096.88, evm_27.TU.AmTr_v1.0_scaffold00001.366, evm_27.TU.AmTr_v1.0_scaffold00066.237, evm_27.TU.AmTr_v1.0_scaffold00085.80, evm_27.TU.AmTr_v1.0_scaffold00019.462, evm_27.TU.AmTr_v1.0_scaffold00133.16, evm_27.TU.AmTr_v1.0_scaffold00002.554, evm_27.TU.AmTr_v1.0_scaffold00096.100, evm_27.TU.AmTr_v1.0_scaffold00109.15, evm_27.TU.AmTr_v1.0_scaffold00024.157, evm_27.TU.AmTr_v1.0_scaffold00039.150, evm_27.TU.AmTr_v1.0_scaffold00033.236, evm_27.TU.AmTr_v1.0_scaffold00037.129, evm_27.TU.AmTr_v1.0_scaffold00012.268, evm_27.TU.AmTr_v1.0_scaffold00003.16, evm_27.TU.AmTr_v1.0_scaffold00010.462, evm_27.TU.AmTr_v1.0_scaffold00059.57, evm_27.TU.AmTr_v1.0_scaffold00024.340, evm_27.TU.AmTr_v1.0_scaffold00067.214, evm_27.TU.AmTr_v1.0_scaffold00002.662,
evm_27.TU.AmTr_v1.0_scaffold00054.12, evm_27.TU.AmTr_v1.0_scaffold00010.411, evm_27.TU.AmTr_v1.0_scaffold00067.162, evm_27.TU.AmTr_v1.0_scaffold00013.17, evm_27.TU.AmTr_v1.0_scaffold00024.258, evm_27.TU.AmTr_v1.0_scaffold00038.151, evm_27.TU.AmTr_v1.0_scaffold00050.87, evm_27.TU.AmTr_v1.0_scaffold00071.204, evm_27.TU.AmTr_v1.0_scaffold00024.96, evm_27.TU.AmTr_v1.0_scaffold00028.132, evm_27.TU.AmTr_v1.0_scaffold00085.56, evm_27.TU.AmTr_v1.0_scaffold00095.129
